Purine metabolism - Candidatus Methylospira mobilis
KEGG pathway mmob00230
Organism: Candidatus Methylospira mobilis (Prokaryotes > Bacteria > other Gammaproteobacteria > Methylospira)
The steps and any description are KEGG's general ones. This genome's genes are matched to them by orthology.
Class: Metabolism > Nucleotide metabolism

## De novo purine biosynthesis, PRPP + glutamine => IMP (module M00048, complete in this genome)
1. 5-Phospho-alpha-D-ribose 1-diphosphate + L-Glutamine => 5-Phosphoribosylamine. 5-Phosphoribosylamine + Diphosphate + L-Glutamate <=> L-Glutamine + 5-Phospho-alpha-D-ribose 1-diphosphate + H2O (R01072, EC 2.4.2.14). Catalysed by amidophosphoribosyltransferase: purF (F6R98_08030).
2. 5-Phosphoribosylamine => 5'-Phosphoribosylglycinamide. ATP + 5-Phosphoribosylamine + Glycine <=> ADP + Orthophosphate + 5'-Phosphoribosylglycinamide (R04144, EC 6.3.4.13). Catalysed by phosphoribosylamine---glycine ligase: purD (F6R98_06425).
3. 5'-Phosphoribosylglycinamide => 5'-Phosphoribosyl-N-formylglycinamide. 10-Formyltetrahydrofolate + 5'-Phosphoribosylglycinamide <=> Tetrahydrofolate + 5'-Phosphoribosyl-N-formylglycinamide (R04325, EC 2.1.2.2). Catalysed by phosphoribosylglycinamide formyltransferase 1: F6R98_20350.
4. 5'-Phosphoribosyl-N-formylglycinamide => 2-(Formamido)-N1-(5'-phosphoribosyl)acetamidine. ATP + 5'-Phosphoribosyl-N-formylglycinamide + L-Glutamine + H2O <=> ADP + Orthophosphate + 2-(Formamido)-N1-(5'-phosphoribosyl)acetamidine + L-Glutamate (R04463, EC 6.3.5.3). Catalysed by phosphoribosylformylglycinamidine synthase: purL (F6R98_16565).
5. 2-(Formamido)-N1-(5'-phosphoribosyl)acetamidine => Aminoimidazole ribotide. ATP + 2-(Formamido)-N1-(5'-phosphoribosyl)acetamidine <=> ADP + Orthophosphate + Aminoimidazole ribotide (R04208, EC 6.3.3.1). Catalysed by phosphoribosylformylglycinamidine cyclo-ligase: purM (F6R98_09715).
6. Aminoimidazole ribotide => 5-Carboxyamino-1-(5-phospho-D-ribosyl)imidazole. ATP + Aminoimidazole ribotide + HCO3- <=> ADP + Orthophosphate + 5-Carboxyamino-1-(5-phospho-D-ribosyl)imidazole (R07404, EC 6.3.4.18). Catalysed by 5-(carboxyamino)imidazole ribonucleotide synthase: F6R98_09610.
7. 5-Carboxyamino-1-(5-phospho-D-ribosyl)imidazole <=> 1-(5-Phospho-D-ribosyl)-5-amino-4-imidazolecarboxylate (R07405, EC 5.4.99.18). Catalysed by 5-(carboxyamino)imidazole ribonucleotide mutase: purE (F6R98_09605).
8. 1-(5-Phospho-D-ribosyl)-5-amino-4-imidazolecarboxylate <=> 1-(5'-Phosphoribosyl)-5-amino-4-(N-succinocarboxamide)-imidazole. ATP + 1-(5-Phospho-D-ribosyl)-5-amino-4-imidazolecarboxylate + L-Aspartate <=> ADP + Orthophosphate + 1-(5'-Phosphoribosyl)-5-amino-4-(N-succinocarboxamide)-imidazole (R04591, EC 6.3.2.6). Catalysed by phosphoribosylaminoimidazole-succinocarboxamide synthase: F6R98_20130.
9. 1-(5'-Phosphoribosyl)-5-amino-4-(N-succinocarboxamide)-imidazole <=> 1-(5'-Phosphoribosyl)-5-amino-4-imidazolecarboxamide. 1-(5'-Phosphoribosyl)-5-amino-4-(N-succinocarboxamide)-imidazole <=> Fumarate + 1-(5'-Phosphoribosyl)-5-amino-4-imidazolecarboxamide (R04559, EC 4.3.2.2). Catalysed by adenylosuccinate lyase: purB (F6R98_00715).
10. 1-(5'-Phosphoribosyl)-5-amino-4-imidazolecarboxamide => 1-(5'-Phosphoribosyl)-5-formamido-4-imidazolecarboxamide. 10-Formyltetrahydrofolate + 1-(5'-Phosphoribosyl)-5-amino-4-imidazolecarboxamide <=> Tetrahydrofolate + 1-(5'-Phosphoribosyl)-5-formamido-4-imidazolecarboxamide (R04560, EC 2.1.2.3). Catalysed by phosphoribosylaminoimidazolecarboxamide formyltransferase / IMP cyclohydrolase: purH (F6R98_20870).
11. 1-(5'-Phosphoribosyl)-5-formamido-4-imidazolecarboxamide <=> IMP. IMP + H2O <=> 1-(5'-Phosphoribosyl)-5-formamido-4-imidazolecarboxamide (R01127, EC 3.5.4.10). Catalysed by phosphoribosylaminoimidazolecarboxamide formyltransferase / IMP cyclohydrolase: purH.

## Guanine ribonucleotide biosynthesis, IMP => GDP,GTP (module M00050, complete in this genome)
1. IMP => Xanthosine 5'-phosphate. IMP + NAD+ + H2O <=> Xanthosine 5'-phosphate + NADH + H+ (R01130, EC 1.1.1.205). Catalysed by IMP dehydrogenase: guaB (F6R98_00660).
2. Xanthosine 5'-phosphate => GMP. ATP + Xanthosine 5'-phosphate + Ammonia <=> AMP + Diphosphate + GMP (R01230, EC 6.3.5.2). Catalysed by GMP synthase (glutamine-hydrolysing): F6R98_02650, guaA (F6R98_00655). Alternatively: ATP + Xanthosine 5'-phosphate + L-Glutamine + H2O <=> AMP + Diphosphate + GMP + L-Glutamate (R01231, EC 6.3.5.2). Catalysed by GMP synthase (glutamine-hydrolysing): F6R98_02650, guaA.
3. GMP <=> GDP. ATP + GMP <=> ADP + GDP (R00332, EC 2.7.4.8). Catalysed by guanylate kinase: F6R98_00925.
4. GDP <=> GTP. ATP + GDP <=> ADP + GTP (R00330, EC 2.7.4.6). Catalysed by nucleoside-diphosphate kinase: F6R98_16970.

## Adenine ribonucleotide biosynthesis, IMP => ADP,ATP (module M00049, complete in this genome)
1. IMP => N6-(1,2-Dicarboxyethyl)-AMP. GTP + IMP + L-Aspartate <=> GDP + Orthophosphate + N6-(1,2-Dicarboxyethyl)-AMP (R01135, EC 6.3.4.4). Catalysed by adenylosuccinate synthase: F6R98_10060.
2. N6-(1,2-Dicarboxyethyl)-AMP => AMP. N6-(1,2-Dicarboxyethyl)-AMP <=> Fumarate + AMP (R01083, EC 4.3.2.2). Catalysed by adenylosuccinate lyase: purB.
3. AMP <=> ADP. ATP + AMP <=> 2 ADP (R00127, EC 2.7.4.3). Catalysed by adenylate kinase: F6R98_12415.
4. ADP <=> ATP. ATP + NDP <=> ADP + Nucleoside triphosphate (R00331, EC 2.7.4.6). Catalysed by nucleoside-diphosphate kinase: F6R98_16970.

## Deoxyribonucleotide biosynthesis, ADP/GDP/CDP/UDP => dATP/dGTP/dCTP/dUTP (module M00053, complete in this genome)
1. ADP => dADP. dADP + Thioredoxin disulfide + H2O <=> Thioredoxin + ADP (R02017, EC 1.17.4.1). Catalysed by ribonucleoside-diphosphate reductase alpha chain: F6R98_08305; ribonucleoside-diphosphate reductase beta chain: F6R98_08320.
2. dADP <=> dATP. ATP + dADP <=> ADP + dATP (R01137, EC 2.7.4.6). Catalysed by nucleoside-diphosphate kinase: F6R98_16970.
3. New starting compound: GDP => dGDP. dGDP + Thioredoxin disulfide + H2O <=> GDP + Thioredoxin (R02019, EC 1.17.4.1). Catalysed by ribonucleoside-diphosphate reductase alpha chain: F6R98_08305; ribonucleoside-diphosphate reductase beta chain: F6R98_08320.
4. dGDP <=> dGTP. ATP + dGDP <=> ADP + dGTP (R01857, EC 2.7.4.6). Catalysed by nucleoside-diphosphate kinase: F6R98_16970.
5. New starting compound: CDP => dCDP. dCDP + Thioredoxin disulfide + H2O <=> Thioredoxin + CDP (R02024, EC 1.17.4.1). Catalysed by ribonucleoside-diphosphate reductase alpha chain: F6R98_08305; ribonucleoside-diphosphate reductase beta chain: F6R98_08320.
6. dCDP => dCTP. ATP + dCDP <=> ADP + dCTP (R02326, EC 2.7.4.6). Catalysed by nucleoside-diphosphate kinase: F6R98_16970.
7. New starting compound: UDP => dUDP. dUDP + Thioredoxin disulfide + H2O <=> Thioredoxin + UDP (R02018, EC 1.17.4.1). Catalysed by ribonucleoside-diphosphate reductase alpha chain: F6R98_08305; ribonucleoside-diphosphate reductase beta chain: F6R98_08320.
8. dUDP => dUTP. ATP + dUDP <=> ADP + dUTP (R02331, EC 2.7.4.6). Catalysed by nucleoside-diphosphate kinase: F6R98_16970.

## Adenine ribonucleotide degradation, AMP => Urate (module M00958, partly present)
1. AMP => IMP. Reaction R00181. No gene is listed for this step.
2. IMP => Inosine. IMP + H2O <=> Inosine + Orthophosphate (R01126, EC 3.1.3.5, 3.1.3.-). Catalysed by 5'-nucleotidase: F6R98_16405; 5'/3'-nucleotidase: surE (F6R98_10015); GMP/IMP 5'-nucleotidase: F6R98_07775.
3. From the substrate of step 1: AMP => Adenosine. AMP + H2O <=> Adenosine + Orthophosphate (R00183, EC 3.1.3.5). Catalysed by 5'-nucleotidase: F6R98_16405; 5'/3'-nucleotidase: surE.
4. Adenosine => Inosine. Adenosine + H2O <=> Inosine + Ammonia (R01560, EC 3.5.4.4). Catalysed by purine-nucleoside/S-methyl-5'-thioadenosine phosphorylase / adenosine deaminase: pgeF (F6R98_17310).
5. Inosine <=> Hypoxanthine. Inosine + Orthophosphate <=> Hypoxanthine + alpha-D-Ribose 1-phosphate (R01863, EC 2.4.2.1). Catalysed by purine-nucleoside/S-methyl-5'-thioadenosine phosphorylase / adenosine deaminase: pgeF.
6. Hypoxanthine => Xanthine. Reaction R01768 or R01769. No gene is listed for this step.
7. Xanthine => Urate. Reaction R02103 or R02107. No gene is listed for this step.

## Guanine ribonucleotide degradation, GMP => Urate (module M00959, partly present)
1. GMP => Guanosine. GMP + H2O <=> Guanosine + Orthophosphate (R01227, EC 3.1.3.5, 3.1.3.-). Catalysed by 5'-nucleotidase: F6R98_16405; 5'/3'-nucleotidase: surE; GMP/IMP 5'-nucleotidase: F6R98_07775.
2. Guanosine <=> Guanine. Guanosine + Orthophosphate <=> Guanine + alpha-D-Ribose 1-phosphate (R02147, EC 2.4.2.1). Catalysed by purine-nucleoside/S-methyl-5'-thioadenosine phosphorylase / adenosine deaminase: pgeF.
3. Guanine => Xanthine. Guanine + H2O <=> Xanthine + Ammonia (R01676, EC 3.5.4.3). Catalysed by guanine deaminase: F6R98_10795.
4. Xanthine => Urate. Reaction R02103 or R02107. No gene is listed for this step.

## Further reactions
* D-Ribose 5-phosphate => 5-Phospho-alpha-D-ribose 1-diphosphate. ATP + D-Ribose 5-phosphate <=> AMP + 5-Phospho-alpha-D-ribose 1-diphosphate (R01049, EC 2.7.6.1). Catalysed by ribose-phosphate pyrophosphokinase: F6R98_14910.
* 1-(5'-Phosphoribosyl)-5-amino-4-imidazolecarboxamide <=> 5-Amino-4-imidazolecarboxyamide. 1-(5'-Phosphoribosyl)-5-amino-4-imidazolecarboxamide + Diphosphate <=> 5-Amino-4-imidazolecarboxyamide + 5-Phospho-alpha-D-ribose 1-diphosphate (R04378, EC 2.4.2.7). Catalysed by adenine phosphoribosyltransferase: F6R98_17240.
* Hypoxanthine => IMP. IMP + Diphosphate <=> Hypoxanthine + 5-Phospho-alpha-D-ribose 1-diphosphate (R01132, EC 2.4.2.8). Catalysed by hypoxanthine phosphoribosyltransferase: F6R98_13910.
* dAMP <=> dADP. ATP + dAMP <=> ADP + dADP (R01547, EC 2.7.4.3). Catalysed by adenylate kinase: F6R98_12415.
* dAMP <=> Deoxyadenosine. dAMP + H2O <=> Deoxyadenosine + Orthophosphate (R02088, EC 3.1.3.5, 3.1.3.89). Catalysed by 5'-nucleotidase: F6R98_16405; 5'/3'-nucleotidase: surE; 5'-deoxynucleotidase: F6R98_19410.
* AMP <=> Adenine. AMP + Diphosphate <=> Adenine + 5-Phospho-alpha-D-ribose 1-diphosphate (R00190, EC 2.4.2.7). Catalysed by adenine phosphoribosyltransferase: F6R98_17240.
* Adenosine <=> AMP. ATP + Adenosine <=> ADP + AMP (R00185, EC 2.7.1.20). Catalysed by adenosine kinase: F6R98_20210.
* Adenosine <=> Adenine. Adenosine + Orthophosphate <=> Adenine + alpha-D-Ribose 1-phosphate (R01561, EC 2.4.2.1). Catalysed by purine-nucleoside/S-methyl-5'-thioadenosine phosphorylase / adenosine deaminase: pgeF.
* Xanthine => Xanthosine 5'-phosphate. Xanthosine 5'-phosphate + Diphosphate <=> Xanthine + 5-Phospho-alpha-D-ribose 1-diphosphate (R02142, EC 2.4.2.8). Catalysed by hypoxanthine phosphoribosyltransferase: F6R98_13910.
* Xanthosine 5'-phosphate => Xanthosine. Xanthosine 5'-phosphate + H2O <=> Xanthosine + Orthophosphate (R02719, EC 3.1.3.5). Catalysed by 5'-nucleotidase: F6R98_16405; 5'/3'-nucleotidase: surE.
* P1,P4-Bis(5'-adenosyl)tetraphosphate => ADP. P1,P4-Bis(5'-adenosyl)tetraphosphate + H2O <=> 2 ADP (R00125, EC 3.6.1.41). Catalysed by bis(5'-nucleosyl)-tetraphosphatase (symmetrical): F6R98_08405.
* ATP => AMP. ATP + H2O <=> AMP + Diphosphate (R00087, EC 3.6.1.9). Catalysed by nucleoside triphosphate diphosphatase: F6R98_12095, mazG (F6R98_20205).
* ATP => 3',5'-Cyclic AMP. ATP <=> 3',5'-Cyclic AMP + Diphosphate (R00089, EC 4.6.1.1). Catalysed by adenylate cyclase: F6R98_06055.
* 3',5'-Cyclic AMP => AMP. 3',5'-Cyclic AMP + H2O <=> AMP (R00191, EC 3.1.4.53). Catalysed by 3',5'-cyclic-AMP phosphodiesterase: F6R98_09740.
* Guanine => GMP. GMP + Diphosphate <=> Guanine + 5-Phospho-alpha-D-ribose 1-diphosphate (R01229, EC 2.4.2.8). Catalysed by hypoxanthine phosphoribosyltransferase: F6R98_13910.
* dGTP => dGMP. dGTP + H2O <=> dGMP + Diphosphate (R01855, EC 3.6.1.-). Catalysed by XTP/dITP diphosphohydrolase: rdgB (F6R98_14420).
* dGMP <=> Deoxyguanosine. dGMP + H2O <=> Deoxyguanosine + Orthophosphate (R01968, EC 3.1.3.5, 3.1.3.89). Catalysed by 5'-nucleotidase: F6R98_16405; 5'/3'-nucleotidase: surE; 5'-deoxynucleotidase: F6R98_19410.
* dGMP <=> dGDP. ATP + dGMP <=> ADP + dGDP (R02090, EC 2.7.4.8). Catalysed by guanylate kinase: F6R98_00925.
* N6-Succino-2-amino-2'-deoxyadenylate => dZMP. N6-Succino-2-amino-2'-deoxyadenylate <=> dZMP + Fumarate (R12851, EC 4.3.2.2). Catalysed by adenylosuccinate lyase: purB.
* dZMP => dZDP. dZMP + ATP <=> dZDP + ADP (R12852, EC 2.7.4.8). Catalysed by guanylate kinase: F6R98_00925.
* dZDP => dZTP. dZDP + ATP <=> dZTP + ADP (R12853, EC 2.7.4.6). Catalysed by nucleoside-diphosphate kinase: F6R98_16970.
* GTP => GMP. GTP + H2O <=> GMP + Diphosphate (R00426, EC 3.6.1.9). Catalysed by nucleoside triphosphate diphosphatase: F6R98_12095, mazG.
* GTP => Guanosine 3'-diphosphate 5'-triphosphate. ATP + GTP <=> AMP + Guanosine 3'-diphosphate 5'-triphosphate (R00429, EC 2.7.6.5). Catalysed by GTP pyrophosphokinase: F6R98_13330; GTP diphosphokinase / guanosine-3',5'-bis(diphosphate) 3'-diphosphatase: F6R98_11365.
* Guanosine 3'-diphosphate 5'-triphosphate <=> Guanosine 3',5'-bis(diphosphate). Guanosine 3'-diphosphate 5'-triphosphate + H2O <=> Guanosine 3',5'-bis(diphosphate) + Orthophosphate (R03409, EC 3.6.1.11, 3.6.1.40). Catalysed by exopolyphosphatase / guanosine-5'-triphosphate,3'-diphosphate pyrophosphatase: F6R98_11195.
* Guanosine 3',5'-bis(diphosphate) <=> GDP. Guanosine 3',5'-bis(diphosphate) + H2O <=> GDP + Diphosphate (R00336, EC 3.1.7.2). Catalysed by GTP diphosphokinase / guanosine-3',5'-bis(diphosphate) 3'-diphosphatase: F6R98_11365.
* GTP => 3',5'-Cyclic GMP. GTP <=> 3',5'-Cyclic GMP + Diphosphate (R00434, EC 4.6.1.1). Catalysed by adenylate cyclase: F6R98_06055.
* IDP <=> ITP. ATP + IDP <=> ADP + ITP (R00722, EC 2.7.4.6). Catalysed by nucleoside-diphosphate kinase: F6R98_16970.
* ITP => IMP. ITP + H2O <=> IMP + Diphosphate (R00720, EC 3.6.1.66). Catalysed by XTP/dITP diphosphohydrolase: rdgB; nucleoside triphosphate diphosphatase: F6R98_12095, mazG.
* ADP-ribose => D-Ribose 5-phosphate. ADP-ribose + H2O <=> AMP + D-Ribose 5-phosphate (R01054, EC 3.6.1.13, 3.6.1.-). Catalysed by ADP-ribose diphosphatase: F6R98_10215.
* alpha-D-Ribose 1-phosphate <=> D-Ribose 5-phosphate (R01057, EC 5.4.2.2). Catalysed by phosphoglucomutase: F6R98_09630.
* XTP => Xanthosine 5'-phosphate. XTP + H2O <=> Xanthosine 5'-phosphate + Diphosphate (R02720, EC 3.6.1.66). Catalysed by XTP/dITP diphosphohydrolase: rdgB.
* dIDP <=> dITP. ATP + dIDP <=> ADP + dITP (R03530, EC 2.7.4.6). Catalysed by nucleoside-diphosphate kinase: F6R98_16970.
* dITP => 2'-Deoxyinosine 5'-phosphate. dITP + H2O <=> 2'-Deoxyinosine 5'-phosphate + Diphosphate (R03531, EC 3.6.1.66). Catalysed by XTP/dITP diphosphohydrolase: rdgB.
* 3'-AMP => Adenosine. 3'-AMP + H2O <=> Adenosine + Orthophosphate (R01562, EC 3.1.3.6). Catalysed by 5'/3'-nucleotidase: surE.
* Guanosine 3'-phosphate => Guanosine. Guanosine 3'-phosphate + H2O <=> Guanosine + Orthophosphate (R02148, EC 3.1.3.6). Catalysed by 5'/3'-nucleotidase: surE.
* Sulfate => Adenylyl sulfate. ATP + Sulfate <=> Diphosphate + Adenylyl sulfate (R00529, EC 2.7.7.4). Catalysed by bifunctional enzyme CysN/CysC: cysN (F6R98_15150); sulfate adenylyltransferase subunit 1: cysN (F6R98_17600); sulfate adenylyltransferase subunit 2: cysD (F6R98_17595), cysD (F6R98_15155).
* Adenylyl sulfate => 3'-Phosphoadenylyl sulfate. ATP + Adenylyl sulfate <=> ADP + 3'-Phosphoadenylyl sulfate (R00509, EC 2.7.1.25). Catalysed by adenylylsulfate kinase: cysC (F6R98_19685); bifunctional enzyme CysN/CysC: cysN.

## Modules complete in this genome
* De novo purine biosynthesis, PRPP + glutamine => IMP (M00048)
* Adenine ribonucleotide biosynthesis, IMP => ADP,ATP (M00049)
* Guanine ribonucleotide biosynthesis, IMP => GDP,GTP (M00050)
* Deoxyribonucleotide biosynthesis, ADP/GDP/CDP/UDP => dATP/dGTP/dCTP/dUTP (M00053)
* PRPP biosynthesis, ribose-5P => PRPP (M00005)
